LPS lipid A biosynthesis in Erythrobacter litoralis

Class: Bacterial outer membrane biogenesis. Proteins placed by automatic annotation (unreviewed entries).

Member: glucosamine-1-phosphate N-acetyltransferase (EC 2.3.1.157); UDP-N-acetylglucosamine diphosphorylase (EC 2.7.7.23). Genes: glmU (EH32_12815, A0A074N589)
  alpha-D-glucosamine 1-phosphate + acetyl-CoA = N-acetyl-alpha-D-glucosamine 1-phosphate + CoA + H(+) [RHEA:13725]
  N-acetyl-alpha-D-glucosamine 1-phosphate + UTP + H(+) = UDP-N-acetyl-alpha-D-glucosamine + diphosphate [RHEA:13509]
